PTPRS
Organism: Sus scrofa

Ligands in cell-cell communication lists:
1. AGRN: listed by ConnectomeDB2025; inferred from the human pair; PMID 11865065
2. COL18A1: listed by ConnectomeDB2025; inferred from the human pair; PMID 11865065
3. GPC4: listed by ConnectomeDB2025; inferred from the human pair; PMID 29934346
4. LRFN4: listed by ConnectomeDB2025; inferred from the human pair; PMID 26321637
5. LRFN5: listed by ConnectomeDB2025; inferred from the human pair; PMID 27225731
6. LRRC4B: listed by ConnectomeDB2025; inferred from the human pair; PMID 20139422, 23345436, 29934346
7. LRRTM4: listed by ConnectomeDB2025; inferred from the human pair; PMID 25624497
8. NTRK3 (NT-3 growth factor receptor): listed by ConnectomeDB2025; inferred from the human pair; PMID 21262467
9. OMG: listed by ConnectomeDB2025; inferred from the human pair; PMID 36178190
10. SLITRK1: listed by ConnectomeDB2025; inferred from the human pair; PMID 23345436, 29934346
11. SLITRK2: listed by ConnectomeDB2025; inferred from the human pair; PMID 23345436
12. SLITRK3: listed by ConnectomeDB2025; inferred from the human pair; PMID 23345436
13. SLITRK6: listed by ConnectomeDB2025; inferred from the human pair; PMID 29934346